One subsystem of EMBL GEMs Chlorogloeopsis fritschii PCC 6912, a genome-scale metabolic model of Chlorogloeopsis fritschii PCC 6912: 19 reactions and 2 genes.
The model file names no subsystems; reactions are grouped by the subsystem or pathway that their identifiers have in BiGG, VMH, KEGG or MetaCyc, so a group may be only a fragment of its pathway.

- 2-Dehydro-D-gluconate [extracellular space] ⇌ 2-Dehydro-D-gluconate [periplasm]. Ketogluconate transport via diffusion  extracellular to periplasm, no gene assigned.
- 3-Methylbutanoic acid [extracellular space] ⇌ 3-Methylbutanoic acid [periplasm]. 3-methylbutanoic acid transport via diffusion (extracellular to periplasm), encoded by WP_016878966.1.
- 3-Oxoadipate [extracellular space] ⇌ 3-Oxoadipate [periplasm]. 3OXOADPt LPAREN ex RPAREN, no gene assigned.
- 4-Hydroxybenzoate [extracellular space] ⇌ 4-Hydroxybenzoate [periplasm]. 4-Hydroxybenzoate transport (extracellular), encoded by WP_016878966.1.
- Arsenate [extracellular space] ⇌ Arsenate [periplasm]. Arsenate transporter (extracellular to periplasm), encoded by WP_016878966.1.
- Dodecanoate (n-C12:0) [extracellular space] → Dodecanoate (n-C12:0) [periplasm]. Fatty acid (dodecanoate) transport via facilitated irreversible diffusion (extracellular to periplasm), encoded by WP_016878406.1.
- Guanine [extracellular space] ⇌ Guanine [periplasm]. Guanine transport via diffusion (extracellular to periplasm), encoded by WP_016878966.1.
- Bicarbonate [extracellular space] ⇌ Bicarbonate [periplasm]. Bicarbonate transport via diffusion (extracellular to periplasm), no gene assigned.
- Hexadecanoate (n-C16:0) [extracellular space] → Hexadecanoate (n-C16:0) [periplasm]. Hexadecanoate transport via facilitated irreversible diffusion (extracellular to periplasm), encoded by WP_016878406.1.
- Hexadecenoate (n-C16:1) [extracellular space] → Hexadecenoate (n-C16:1) [periplasm]. Hexadecenoate transport via facilitated irreversible diffusion (extracellular to periplasm), encoded by WP_016878406.1.
- Isobutyrate [extracellular space] ⇌ Isobutyrate [periplasm]. Isobutyrate transport via diffusion (extracellular to periplasm), encoded by WP_016878966.1.
- KDO(2)-lipid IV(A) [periplasm] → KDO(2)-lipid IV(A) [extracellular space]. KDO(2)-lipid IV A transport via vector (periplasm to extracellular), no gene assigned.
- Octadecanoate (n-C18:0) [extracellular space] → Octadecanoate (n-C18:0) [periplasm]. Octadecanoate transport via facilitated irreversible diffusion (extracellular to periplasm), encoded by WP_016878406.1.
- Octadecenoate (n-C18:1) [extracellular space] → Octadecenoate (n-C18:1) [periplasm]. Octadecenoate (n-C18:1) transport via facilitated irreversible diffusion (extracellular to periplasm), encoded by WP_016878406.1.
- Oxalate [extracellular space] ⇌ Oxalate [periplasm]. Oxalate:Formate antiporter (extracellular to periplasm), encoded by WP_016878966.1.
- H+ [periplasm] + Salmochelin-S4-Fe-III [extracellular space] → H+ [cytosol] + Salmochelin-S4-Fe-III [periplasm]. Salmochelin S4 Fe III transport via ton system extracellular, no gene assigned.
- Toluene [extracellular space] ⇌ Toluene [periplasm]. Toluene  outer membrane porin transport, encoded by WP_016878966.1.
- Tetradecanoate (n-C14:0) [extracellular space] → Tetradecanoate (n-C14:0) [periplasm]. Tetradecanoate transport via facilitated irreversible diffusion (extracellular to periplasm), encoded by WP_016878406.1.
- Tetradecenoate (n-C14:1) [extracellular space] → Tetradecenoate (n-C14:1) [periplasm]. Tetradecenoate transport via facilitated irreversible diffusion (extracellular to periplasm), encoded by WP_016878406.1.

Genes: WP_016878966.1, WP_016878406.1

Subsystem: Transport, Outer Membrane